EMBL GEMs Streptomyces autolyticus CGMCC0516: Fatty acid activation
Organism: Streptomyces autolyticus CGMCC0516
6 reactions and 8 genes.
The model file names no subsystems; reactions are grouped by the subsystem or pathway that their identifiers have in BiGG, VMH, KEGG or MetaCyc, so a group may be only a fragment of its pathway.

1. Fatty acid  CoA ligase  hexadecanoate, EC 6.2.1.3
   ATP + CoA + Hexadecanoate (n-C16:0) -> AMP + Palmitoyl-CoA (n-C16:0CoA) + Diphosphate  (cytosol)
   Genes: WP_079255640.1 or WP_079256301.1 or WP_079256559.1 or WP_079256962.1 or WP_079257302.1 or WP_079257606.1 or WP_079259355.1 or WP_087684306.1

2. Fatty acid  CoA ligase  hexadecenoate
   ATP + CoA + Hexadecenoate (n-C16:1) -> AMP + Hexadecenoyl-CoA (n-C16:1CoA) + Diphosphate  (cytosol)
   Genes: WP_079255640.1 or WP_079256301.1 or WP_079256962.1 or WP_079259355.1 or WP_087684306.1

3. Fatty acid  CoA ligase  octadecanoate, EC 6.2.1.3
   ATP + CoA + Octadecanoate (n-C18:0) -> AMP + Diphosphate + Stearoyl-CoA (n-C18:0CoA)  (cytosol)
   Genes: WP_079256962.1 or WP_087684306.1

4. Fatty acid  CoA ligase  octadecenoate
   ATP + CoA + Octadecenoate (n-C18:1) -> AMP + Octadecenoyl-CoA (n-C18:1CoA) + Diphosphate  (cytosol)
   Genes: WP_079255640.1 or WP_079256301.1 or WP_079256962.1 or WP_079259355.1 or WP_087684306.1

5. Fatty-acid--CoA ligase
   ATP + CoA + Arachidic acid -> AMP + Diphosphate + Arachidyl coenzyme A  (cytosol)
   Genes: WP_079256962.1 or WP_087684306.1

6. Fatty-acid--CoA ligase (octanoate), EC 6.2.1.3
   ATP + CoA + Octanoate (n-C8:0) -> AMP + Octanoyl-CoA (n-C8:0CoA) + Diphosphate  (cytosol)
   Genes: WP_079256962.1 or WP_087684306.1

Genes: WP_079255640.1, WP_079256301.1, WP_079256559.1, WP_079256962.1, WP_079257302.1, WP_079257606.1, WP_079259355.1, WP_087684306.1